Organism: Homo sapiens
Evidence: text mining, prediction, high-throughput screens or automatic expansion of pathway diagrams; not curated as such by hand

Text-mined or predicted regulation:
HIF1A (Hypoxia-inducible factor 1-alpha) induces transcription of [this gene product] [ExTRI; PMID 25130171]
KAT5 (Histone acetyltransferase KAT5) induces transcription of [this gene product] [ExTRI; PMID 16332686]
PPARG (Peroxisome proliferator-activated receptor gamma) induces transcription of [this gene product] [GEREDB; PMID 17393179]
Transcription factors without a cited paper, each regulates transcription of [this gene product]: CEBPA, CTCF, E2F4, FOS, GATA2, GATA3, HNF4A, STAT1 [PAZAR, DoRothEA confidence D]; EP300, FOXA2, RXRA [ENCODE-distal]; FOXA1 [ENCODE-distal, HOCOMOCO, PAZAR, DoRothEA confidence C]; IKZF1, SOX6 [ReMap, DoRothEA confidence D]; JUN, STAT3, TAL1 [ENCODE-proximal]
Phosphorylation at Tyr986 by SOCS3 [NCI-PID; PMID 10514492, 8548812]
Phosphorylation at Tyr1141 by SOCS3 [NCI-PID; PMID 10514492, 8548812]; [this gene product] [REACH; PMID 25767285, 30812013]

Target: LEPR
Identifier: P48357
Protein name: Leptin receptor